Protoheme biosynthesis in Xylaria hypoxylon

Class: Porphyrin-containing compound metabolism. Proteins placed by automatic annotation (unreviewed entries).

Sub-pathway: protoheme from protoporphyrin-IX
Step 1 of 1: protoporphyrin ferrochelatase (EC 4.98.1.1). Genes: E0Z10_g3712 (A0A4Z0Z921)
  heme b + 2 H(+) = protoporphyrin IX + Fe(2+) [RHEA:22584]
